Pyridoxal 5'-phosphate salvage in Acanthaster planci

Class: Cofactor metabolism. Proteins placed by automatic annotation (unreviewed entries).

Sub-pathway: pyridoxal 5'-phosphate from pyridoxal
Step 1 of 1: pyridoxal kinase (EC 2.7.1.35). Genes: LOC110974491 (A0A8B7XM21)
  pyridoxal + ATP = pyridoxal 5'-phosphate + ADP + H(+) [RHEA:10224]
  pyridoxamine + ATP = pyridoxamine 5'-phosphate + ADP + H(+) [RHEA:25104]
  pyridoxine + ATP = pyridoxine 5'-phosphate + ADP + H(+) [RHEA:25108]

Sub-pathway: pyridoxal 5'-phosphate from pyridoxine 5'-phosphate
Step 1 of 1: pyridoxal 5'-phosphate synthase (EC 1.4.3.5). Genes: LOC110982581 (A0A8B7YWC1)
  pyridoxine 5'-phosphate + O2 = pyridoxal 5'-phosphate + H2O2 [RHEA:15149]
  pyridoxamine 5'-phosphate + O2 + H2O = pyridoxal 5'-phosphate + H2O2 + NH4(+) [RHEA:15817]

Not placed at a step:
Other members. Genes: LOC110982581 (A0A8B7Z020)
